L-glutamate degradation V (via hydroxyglutarate) in Laminaria digitata
Subsystem of phaeogem Laminaria digitata MALE, a genome-scale metabolic model of Laminaria digitata. It holds 6 reactions and 120 genes.

1. acetyl-CoA C-acetyltransferase (ACETYL-COA-ACETYLTRANSFER-RXN)
   2 acetyl-CoA <=> acetoacetyl-CoA + CoA  (cytosol)
   Genes: (L_digitata_M_contig122043_1_1 and L_digitata_M_contig3216_8_1 and L_digitata_M_contig114451_1_1 and L_digitata_M_contig105625_1_1 and L_digitata_M_contig7837_1_1) or (L_digitata_M_contig4002_4_1) or (L_digitata_M_contig42538_1_1 and L_digitata_M_contig68791_1_1 and L_digitata_M_contig76223_1_1 and L_digitata_M_contig68954_2_1) or (L_digitata_M_contig1017_1_1) or (L_digitata_M_contig68954_2_1) or (L_digitata_M_contig122043_1_1 and L_digitata_M_contig3216_8_1 and L_digitata_M_contig114451_1_1 and L_digitata_M_contig105625_1_1 and L_digitata_M_contig7837_1_1 and L_digitata_M_contig72011_1_1) or (L_digitata_M_contig70677_1_1 and L_digitata_M_contig52275_1_1 and L_digitata_M_contig4002_4_1) or (L_digitata_M_contig30249_1_1 and L_digitata_M_contig101100_1_1 and L_digitata_M_contig48603_1_1) or (L_digitata_M_contig144441_1_1 and L_digitata_M_contig144417_1_1 and L_digitata_M_contig48041_1_1) or (L_digitata_M_contig30249_1_1 and L_digitata_M_contig101100_1_1) or (L_digitata_M_contig3216_8_1) or (L_digitata_M_contig72011_1_1) or (L_digitata_M_contig20844_1_1) or (L_digitata_M_contig122854_1_1) or (L_digitata_M_contig126583_1_1 and L_digitata_M_contig103848_1_1 and L_digitata_M_contig136542_1_1 and L_digitata_M_contig126040_1_1 and L_digitata_M_contig88566_1_1 and L_digitata_M_contig142199_1_1) or (L_digitata_M_contig115545_1_1 and L_digitata_M_contig137353_1_1) or (L_digitata_M_contig30249_2_1 and L_digitata_M_contig22025_2_1 and L_digitata_M_contig122854_1_1) or (L_digitata_M_contig101100_1_1) or (L_digitata_M_contig22025_2_1 and L_digitata_M_contig123222_1_1 and L_digitata_M_contig122854_1_1 and L_digitata_M_contig30249_2_1 and L_digitata_M_contig115545_1_1 and L_digitata_M_contig137353_1_1 and L_digitata_M_contig96531_1_1) or (L_digitata_M_contig123222_1_1) or (L_digitata_M_contig119066_1_1) or (L_digitata_M_contig48603_1_1) or (L_digitata_M_contig96531_1_1) or (L_digitata_M_contig136550_1_1) or (L_digitata_M_contig51934_1_1) or (L_digitata_M_contig52651_1_1) or (L_digitata_M_contig80737_2_1) or (L_digitata_M_contig76290_2_1) or (L_digitata_M_contig30249_1_1) or (L_digitata_M_contig57459_2_1) or (L_digitata_M_contig105625_1_1 and L_digitata_M_contig122043_1_1 and L_digitata_M_contig114451_1_1) or (L_digitata_M_contig42538_1_1) or (L_digitata_M_contig139895_1_1) or (L_digitata_M_contig152143_1_1) or (L_digitata_M_contig152659_2_1) or (L_digitata_M_contig95571_1_1) or (L_digitata_M_contig117954_2_1) or (L_digitata_M_contig78691_1_1)

2. 3-hydroxyacyl-CoA dehydrogenase (RXN-11662)
   (S)-3-hydroxybutanoyl-CoA + NAD+ <=> acetoacetyl-CoA + NADH + H+  (cytosol)
   Genes: (L_digitata_M_contig122854_1_1) or (L_digitata_M_contig2174_1_1) or (L_digitata_M_contig131191_1_1) or (L_digitata_M_contig33861_1_1) or (L_digitata_M_contig110448_1_1) or (L_digitata_M_contig142025_1_1) or (L_digitata_M_contig81501_1_1) or (L_digitata_M_contig99534_1_1) or (L_digitata_M_contig111310_2_1 and L_digitata_M_contig45298_2_1 and L_digitata_M_contig145626_1_1) or (L_digitata_M_contig68954_2_1) or (L_digitata_M_contig122043_1_1 and L_digitata_M_contig3216_8_1 and L_digitata_M_contig114451_1_1 and L_digitata_M_contig105625_1_1 and L_digitata_M_contig7837_1_1 and L_digitata_M_contig72011_1_1) or (L_digitata_M_contig8633_1_2) or (L_digitata_M_contig122043_1_1 and L_digitata_M_contig3216_8_1 and L_digitata_M_contig114451_1_1 and L_digitata_M_contig105625_1_1 and L_digitata_M_contig7837_1_1) or (L_digitata_M_contig3245_1_1) or (L_digitata_M_contig18250_1_1) or (L_digitata_M_contig2576_1_1) or (L_digitata_M_contig70377_1_1 and L_digitata_M_contig21824_1_1) or (L_digitata_M_contig42538_1_1 and L_digitata_M_contig68791_1_1 and L_digitata_M_contig76223_1_1 and L_digitata_M_contig68954_2_1) or (L_digitata_M_contig105625_1_1 and L_digitata_M_contig122043_1_1 and L_digitata_M_contig114451_1_1) or (L_digitata_M_contig42538_1_1) or (L_digitata_M_contig3216_8_1) or (L_digitata_M_contig72011_1_1) or (L_digitata_M_contig45298_2_1 and L_digitata_M_contig33861_1_1 and L_digitata_M_contig131191_1_1 and L_digitata_M_contig145626_1_1 and L_digitata_M_contig111310_2_1) or (L_digitata_M_contig70377_1_1 and L_digitata_M_contig21824_1_1 and L_digitata_M_contig136765_1_1 and L_digitata_M_contig3245_1_1 and L_digitata_M_contig56256_1_1) or (L_digitata_M_contig111310_2_1 and L_digitata_M_contig45298_2_1 and L_digitata_M_contig131191_1_1 and L_digitata_M_contig145626_1_1) or (L_digitata_M_contig56256_1_1) or (L_digitata_M_contig37386_1_1) or (L_digitata_M_contig136550_1_1) or (L_digitata_M_contig106935_2_1) or (L_digitata_M_contig22025_2_1) or (L_digitata_M_contig72879_2_1) or (L_digitata_M_contig136550_2_1) or (L_digitata_M_contig57459_1_1)

3. L-Glutamate:NAD+ oxidoreductase (deaminating) (GLUTAMATE-DEHYDROGENASE-RXN)
   H2O + L-glutamate + NAD+ <=> 2-oxoglutarate + ammonium + NADH + H+  (cytosol)
   Genes: (L_digitata_M_contig22200_1_2 and L_digitata_M_contig68669_1_1) or (L_digitata_M_contig22200_1_2) or (L_digitata_M_contig79083_1_1) or (L_digitata_M_contig35142_1_1 and L_digitata_M_contig91999_1_1 and L_digitata_M_contig71381_1_1 and L_digitata_M_contig112154_1_1 and L_digitata_M_contig48179_1_1 and L_digitata_M_contig68669_1_1 and L_digitata_M_contig22200_1_2) or (L_digitata_M_contig91999_1_1) or (L_digitata_M_contig35142_1_1) or (L_digitata_M_contig48179_1_1) or (L_digitata_M_contig48263_2_1) or (L_digitata_M_contig75118_1_1) or (L_digitata_M_contig68669_1_1) or (L_digitata_M_contig114507_1_1) or (L_digitata_M_contig137996_1_1) or (L_digitata_M_contig137511_1_1) or (L_digitata_M_contig144796_1_1) or (L_digitata_M_contig1411_10_1) or (L_digitata_M_contig133441_1_1)

4. KETOGLUTREDUCT-RXN
   (R)-2-hydroxyglutarate + NAD+ <=> 2-oxoglutarate + NADH + H+  (cytosol)
   Genes: (L_digitata_M_contig49473_1_1 and L_digitata_M_contig32561_1_1 and L_digitata_M_contig16566_1_1) or (L_digitata_M_contig32561_1_1 and L_digitata_M_contig49473_1_1) or (L_digitata_M_contig34389_1_1) or (L_digitata_M_contig10423_2_1) or (L_digitata_M_contig59012_1_1) or (L_digitata_M_contig98890_1_1) or (L_digitata_M_contig16566_1_1) or (L_digitata_M_contig56651_2_1) or (L_digitata_M_contig90978_1_1 and L_digitata_M_contig142401_1_1 and L_digitata_M_contig55275_1_1) or (L_digitata_M_contig136256_1_1) or (L_digitata_M_contig49473_1_1) or (L_digitata_M_contig127799_1_1) or (L_digitata_M_contig32561_1_1) or (L_digitata_M_contig32561_2_1) or (L_digitata_M_contig6301_3_1) or (L_digitata_M_contig127799_2_1 and L_digitata_M_contig34389_1_1) or (L_digitata_M_contig34389_1_1 and L_digitata_M_contig150570_1_1 and L_digitata_M_contig147450_1_1 and L_digitata_M_contig59012_1_1 and L_digitata_M_contig56651_2_1 and L_digitata_M_contig32561_2_1 and L_digitata_M_contig149797_1_1 and L_digitata_M_contig101672_2_1 and L_digitata_M_contig123022_1_1 and L_digitata_M_contig79826_1_1 and L_digitata_M_contig127799_2_1 and L_digitata_M_contig127799_1_1 and L_digitata_M_contig142003_1_1) or (L_digitata_M_contig132711_1_1) or (L_digitata_M_contig125599_1_1) or (L_digitata_M_contig150570_1_1) or (L_digitata_M_contig113803_1_1 and L_digitata_M_contig129146_1_1) or (L_digitata_M_contig54198_3_1) or (L_digitata_M_contig118474_1_1) or (L_digitata_M_contig121956_1_1)

5. (E)-Glutaconate CoA-transferase (RXN-1082)
   (R)-2-hydroxyglutarate + acetyl-CoA => acetate + (R)-2-hydroxyglutaryl-CoA  (cytosol)
   Genes: (L_digitata_M_contig74691_2_1) or (L_digitata_M_contig76048_1_1) or (L_digitata_M_contig121504_1_1)

6. Glutaconyl-1-CoA carboxy-lyase (RXN-19739)
   (E)-glutaconyl-CoA [cytosol] + H+ [cytosol] + Na+ [cytosol] => Na+ [extracellular] + CO2 [cytosol] + crotonyl-CoA [cytosol]
   Genes: L_digitata_M_contig123799_1_1

Genes: L_digitata_M_contig122043_1_1, L_digitata_M_contig3216_8_1, L_digitata_M_contig114451_1_1, L_digitata_M_contig105625_1_1, L_digitata_M_contig7837_1_1, L_digitata_M_contig4002_4_1, L_digitata_M_contig42538_1_1, L_digitata_M_contig68791_1_1, L_digitata_M_contig76223_1_1, L_digitata_M_contig68954_2_1, L_digitata_M_contig1017_1_1, L_digitata_M_contig72011_1_1, L_digitata_M_contig70677_1_1, L_digitata_M_contig52275_1_1, L_digitata_M_contig30249_1_1, L_digitata_M_contig101100_1_1, L_digitata_M_contig48603_1_1, L_digitata_M_contig144441_1_1, L_digitata_M_contig144417_1_1, L_digitata_M_contig48041_1_1, L_digitata_M_contig20844_1_1, L_digitata_M_contig122854_1_1, L_digitata_M_contig126583_1_1, L_digitata_M_contig103848_1_1, L_digitata_M_contig136542_1_1, L_digitata_M_contig126040_1_1, L_digitata_M_contig88566_1_1, L_digitata_M_contig142199_1_1, L_digitata_M_contig115545_1_1, L_digitata_M_contig137353_1_1, L_digitata_M_contig30249_2_1, L_digitata_M_contig22025_2_1, L_digitata_M_contig123222_1_1, L_digitata_M_contig96531_1_1, L_digitata_M_contig119066_1_1, L_digitata_M_contig136550_1_1, L_digitata_M_contig51934_1_1, L_digitata_M_contig52651_1_1, L_digitata_M_contig80737_2_1, L_digitata_M_contig76290_2_1, L_digitata_M_contig57459_2_1, L_digitata_M_contig139895_1_1, L_digitata_M_contig152143_1_1, L_digitata_M_contig152659_2_1, L_digitata_M_contig95571_1_1, L_digitata_M_contig117954_2_1, L_digitata_M_contig78691_1_1, L_digitata_M_contig22200_1_2, L_digitata_M_contig68669_1_1, L_digitata_M_contig79083_1_1, L_digitata_M_contig35142_1_1, L_digitata_M_contig91999_1_1, L_digitata_M_contig71381_1_1, L_digitata_M_contig112154_1_1, L_digitata_M_contig48179_1_1, L_digitata_M_contig48263_2_1, L_digitata_M_contig75118_1_1, L_digitata_M_contig114507_1_1, L_digitata_M_contig137996_1_1, L_digitata_M_contig137511_1_1, L_digitata_M_contig144796_1_1, L_digitata_M_contig1411_10_1, L_digitata_M_contig133441_1_1, L_digitata_M_contig49473_1_1, L_digitata_M_contig32561_1_1, L_digitata_M_contig16566_1_1, L_digitata_M_contig34389_1_1, L_digitata_M_contig10423_2_1, L_digitata_M_contig59012_1_1, L_digitata_M_contig98890_1_1, L_digitata_M_contig56651_2_1, L_digitata_M_contig90978_1_1, L_digitata_M_contig142401_1_1, L_digitata_M_contig55275_1_1, L_digitata_M_contig136256_1_1, L_digitata_M_contig127799_1_1, L_digitata_M_contig32561_2_1, L_digitata_M_contig6301_3_1, L_digitata_M_contig127799_2_1, L_digitata_M_contig150570_1_1, L_digitata_M_contig147450_1_1, L_digitata_M_contig149797_1_1, L_digitata_M_contig101672_2_1, L_digitata_M_contig123022_1_1, L_digitata_M_contig79826_1_1, L_digitata_M_contig142003_1_1, L_digitata_M_contig132711_1_1, L_digitata_M_contig125599_1_1, L_digitata_M_contig113803_1_1, L_digitata_M_contig129146_1_1, L_digitata_M_contig54198_3_1, L_digitata_M_contig118474_1_1, L_digitata_M_contig121956_1_1, L_digitata_M_contig74691_2_1, L_digitata_M_contig76048_1_1, L_digitata_M_contig121504_1_1, L_digitata_M_contig2174_1_1, L_digitata_M_contig131191_1_1, L_digitata_M_contig33861_1_1, L_digitata_M_contig110448_1_1, L_digitata_M_contig142025_1_1, L_digitata_M_contig81501_1_1, L_digitata_M_contig99534_1_1, L_digitata_M_contig111310_2_1, L_digitata_M_contig45298_2_1, L_digitata_M_contig145626_1_1, L_digitata_M_contig8633_1_2, L_digitata_M_contig3245_1_1, L_digitata_M_contig18250_1_1, L_digitata_M_contig2576_1_1, L_digitata_M_contig70377_1_1, L_digitata_M_contig21824_1_1, L_digitata_M_contig136765_1_1, L_digitata_M_contig56256_1_1, L_digitata_M_contig37386_1_1, L_digitata_M_contig106935_2_1, L_digitata_M_contig72879_2_1, L_digitata_M_contig136550_2_1, L_digitata_M_contig57459_1_1, L_digitata_M_contig123799_1_1